A KEGG organism pathway
Organism: Mariprofundus aestuarium (Prokaryotes > Bacteria > other Pseudomonadota > Mariprofundus)
The steps and any description are KEGG's general ones. This genome's genes are matched to them by orthology.

## Reactions
UDP-N-acetyl-alpha-D-glucosamine => UDP-N-acetyl-3-(1-carboxyvinyl)-D-glucosamine. Phosphoenolpyruvate + UDP-N-acetyl-alpha-D-glucosamine <=> UDP-N-acetyl-3-(1-carboxyvinyl)-D-glucosamine + Orthophosphate (R00660, EC 2.5.1.7). Catalysed by UDP-N-acetylglucosamine 1-carboxyvinyltransferase: Ga0123461_2073.
UDP-N-acetyl-3-(1-carboxyvinyl)-D-glucosamine => UDP-N-acetylmuramate. UDP-N-acetylmuramate + NAD+ <=> UDP-N-acetyl-3-(1-carboxyvinyl)-D-glucosamine + NADH + H+ (R03191, EC 1.3.1.98). Catalysed by UDP-N-acetylmuramate dehydrogenase: Ga0123461_0421.
UDP-N-acetylmuramate => UDP-N-acetylmuramoyl-L-alanine. ATP + UDP-N-acetylmuramate + L-Alanine <=> ADP + Orthophosphate + UDP-N-acetylmuramoyl-L-alanine (R03193, EC 6.3.2.8). Catalysed by UDP-N-acetylmuramate--alanine ligase: Ga0123461_0420.
UDP-N-acetylmuramoyl-L-alanine => UDP-N-acetylmuramoyl-L-alanyl-D-glutamate. ATP + UDP-N-acetylmuramoyl-L-alanine + D-Glutamate <=> ADP + Orthophosphate + UDP-N-acetylmuramoyl-L-alanyl-D-glutamate (R02783, EC 6.3.2.9). Catalysed by UDP-N-acetylmuramoylalanine--D-glutamate ligase: Ga0123461_0417.
UDP-N-acetylmuramoyl-L-alanyl-gamma-D-glutamyl-L-lysine + D-Alanyl-D-alanine => UDPMurNAc(oyl-L-Ala-D-gamma-Glu-L-Lys-D-Ala-D-Ala). ATP + UDP-N-acetylmuramoyl-L-alanyl-gamma-D-glutamyl-L-lysine + D-Alanyl-D-alanine <=> ADP + Orthophosphate + UDPMurNAc(oyl-L-Ala-D-gamma-Glu-L-Lys-D-Ala-D-Ala) (R04573, EC 6.3.2.10). Catalysed by UDP-N-acetylmuramoyl-tripeptide--D-alanyl-D-alanine ligase: Ga0123461_0415.
UDPMurNAc(oyl-L-Ala-D-gamma-Glu-L-Lys-D-Ala-D-Ala) + di-trans,poly-cis-Undecaprenyl phosphate => MurAc(oyl-L-Ala-D-gamma-Glu-L-Lys-D-Ala-D-Ala)-diphospho-undecaprenol. UDPMurNAc(oyl-L-Ala-D-gamma-Glu-L-Lys-D-Ala-D-Ala) + di-trans,poly-cis-Undecaprenyl phosphate <=> UMP + MurAc(oyl-L-Ala-D-gamma-Glu-L-Lys-D-Ala-D-Ala)-diphospho-undecaprenol (R05629, EC 2.7.8.13). Catalysed by phospho-N-acetylmuramoyl-pentapeptide-transferase: Ga0123461_0416.
MurAc(oyl-L-Ala-D-gamma-Glu-L-Lys-D-Ala-D-Ala)-diphospho-undecaprenol => Undecaprenyl-diphospho-N-acetylmuramoyl-(N-acetylglucosamine)-L-alanyl-gamma-D-glutamyl-L-lysyl-D-alanyl-D-alanine. MurAc(oyl-L-Ala-D-gamma-Glu-L-Lys-D-Ala-D-Ala)-diphospho-undecaprenol + UDP-N-acetyl-alpha-D-glucosamine <=> Undecaprenyl-diphospho-N-acetylmuramoyl-(N-acetylglucosamine)-L-alanyl-gamma-D-glutamyl-L-lysyl-D-alanyl-D-alanine + UDP (R05662, EC 2.4.1.227). Catalysed by UDP-N-acetylglucosamine--N-acetylmuramyl-(pentapeptide) pyrophosphoryl-undecaprenol N-acetylglucosamine transferase: Ga0123461_0419.
UDP-N-acetylmuramoyl-L-alanyl-D-glutamate => UDP-N-acetylmuramoyl-L-alanyl-gamma-D-glutamyl-meso-2,6-diaminopimelate. ATP + UDP-N-acetylmuramoyl-L-alanyl-D-glutamate + meso-2,6-Diaminoheptanedioate <=> ADP + Orthophosphate + UDP-N-acetylmuramoyl-L-alanyl-gamma-D-glutamyl-meso-2,6-diaminopimelate (R02788, EC 6.3.2.13). Catalysed by UDP-N-acetylmuramoyl-L-alanyl-D-glutamate--2,6-diaminopimelate ligase: Ga0123461_0414.
UDP-N-acetylmuramoyl-L-alanyl-gamma-D-glutamyl-meso-2,6-diaminopimelate + D-Alanyl-D-alanine => UDP-N-acetylmuramoyl-L-alanyl-D-glutamyl-6-carboxy-L-lysyl-D-alanyl-D-alanine. ATP + UDP-N-acetylmuramoyl-L-alanyl-gamma-D-glutamyl-meso-2,6-diaminopimelate + D-Alanyl-D-alanine <=> ADP + Orthophosphate + UDP-N-acetylmuramoyl-L-alanyl-D-glutamyl-6-carboxy-L-lysyl-D-alanyl-D-alanine (R04617, EC 6.3.2.10). Catalysed by UDP-N-acetylmuramoyl-tripeptide--D-alanyl-D-alanine ligase: Ga0123461_0415.
UDP-N-acetylmuramoyl-L-alanyl-D-glutamyl-6-carboxy-L-lysyl-D-alanyl-D-alanine + di-trans,poly-cis-Undecaprenyl phosphate => Undecaprenyl-diphospho-N-acetylmuramoyl-L-alanyl-D-glutamyl-meso-2,6-diaminopimeloyl-D-alanyl-D-alanine. UDP-N-acetylmuramoyl-L-alanyl-D-glutamyl-6-carboxy-L-lysyl-D-alanyl-D-alanine + di-trans,poly-cis-Undecaprenyl phosphate <=> UMP + Undecaprenyl-diphospho-N-acetylmuramoyl-L-alanyl-D-glutamyl-meso-2,6-diaminopimeloyl-D-alanyl-D-alanine (R05630, EC 2.7.8.13). Catalysed by phospho-N-acetylmuramoyl-pentapeptide-transferase: Ga0123461_0416.
Undecaprenyl-diphospho-N-acetylmuramoyl-L-alanyl-D-glutamyl-meso-2,6-diaminopimeloyl-D-alanyl-D-alanine => Undecaprenyl-diphospho-N-acetylmuramoyl-(N-acetylglucosamine)-L-alanyl-D-glutamyl-meso-2,6-diaminopimeloyl-D-alanyl-D-alanine. Undecaprenyl-diphospho-N-acetylmuramoyl-L-alanyl-D-glutamyl-meso-2,6-diaminopimeloyl-D-alanyl-D-alanine + UDP-N-acetyl-alpha-D-glucosamine <=> Undecaprenyl-diphospho-N-acetylmuramoyl-(N-acetylglucosamine)-L-alanyl-D-glutamyl-meso-2,6-diaminopimeloyl-D-alanyl-D-alanine + UDP (R05032, EC 2.4.1.227). Catalysed by UDP-N-acetylglucosamine--N-acetylmuramyl-(pentapeptide) pyrophosphoryl-undecaprenol N-acetylglucosamine transferase: Ga0123461_0419.
UDP-N-acetyl-3-(1-carboxyvinyl)-D-glucosamine => UDP-N-acetylmuramate. UDP-N-acetylmuramate + NADP+ <=> UDP-N-acetyl-3-(1-carboxyvinyl)-D-glucosamine + NADPH + H+ (R03192, EC 1.3.1.98). Catalysed by UDP-N-acetylmuramate dehydrogenase: Ga0123461_0421.
D-Alanine <=> D-Alanyl-D-alanine. ATP + 2 D-Alanine <=> ADP + Orthophosphate + D-Alanyl-D-alanine (R01150, EC 6.3.2.4). Catalysed by D-alanine-D-alanine ligase: Ga0123461_0422.
trans,trans-Farnesyl diphosphate => di-trans,poly-cis-Undecaprenyl diphosphate. trans,trans-Farnesyl diphosphate + 8 Isopentenyl diphosphate <=> di-trans,poly-cis-Undecaprenyl diphosphate + 8 Diphosphate (R06447, EC 2.5.1.31). Catalysed by undecaprenyl diphosphate synthase: Ga0123461_0846.
di-trans,poly-cis-Undecaprenyl diphosphate => di-trans,poly-cis-Undecaprenyl phosphate. di-trans,poly-cis-Undecaprenyl diphosphate + H2O <=> di-trans,poly-cis-Undecaprenyl phosphate + Orthophosphate (R05627, EC 3.6.1.27). Catalysed by undecaprenyl-diphosphatase: Ga0123461_0067.

## Other genes on the map
Ga0123461_0858: monofunctional biosynthetic peptidoglycan transglycosylase [K03814; EC 2.4.99.28]
Ga0123461_0517: penicillin-binding protein 1A [K05366; EC 2.4.99.28, 3.4.16.4]
Ga0123461_0418: cell division-specific peptidoglycan biosynthesis regulator FtsW [K03588; EC 2.4.99.28]
Ga0123461_0081: cell elongation-specific peptidoglycan biosynthesis regulator RodA [K05837; EC 2.4.99.28]
Ga0123461_0080: penicillin-binding protein 2 [K05515; EC 3.4.16.4]
Ga0123461_0413: peptidoglycan synthetase FtsI [K03587; EC 3.4.16.4]
Ga0123461_1477: D-alanyl-D-alanine carboxypeptidase (penicillin-binding protein 5/6) [K07258; EC 3.4.16.4]

The pathway described above: Peptidoglycan biosynthesis - Mariprofundus aestuarium
KEGG pathway maes00550
Class: Metabolism > Glycan biosynthesis and metabolism
